# Retinol metabolism - Xiphophorus hellerii (green swordtail)
KEGG pathway xhe00830
Organism: Xiphophorus hellerii (green swordtail) (Eukaryotes > Animals > Fishes > other Teleostei)
The steps and any description are KEGG's general ones. This genome's genes are matched to them by orthology.
Class: Metabolism > Metabolism of cofactors and vitamins

Reactions
* beta-Carotene => Retinal. beta-Carotene + Oxygen <=> 2 Retinal (R00032, EC 1.13.11.63). Catalysed by beta-carotene 15,15'-dioxygenase: bco1 (116711965), bco1l (116715674).
* Retinal => Retinoate. Retinal + NAD+ + H2O <=> Retinoate + NADH + H+ (R02123, EC 1.2.1.36). Catalysed by retinal dehydrogenase: aldh1a3 (116718396), aldh1a2 (116718605).
* Retinoate => all-trans-Retinoyl-beta-glucuronide. Retinoate + UDP-glucuronate <=> all-trans-Retinoyl-beta-glucuronide + UDP (R02902, EC 2.4.1.17). Catalysed by glucuronosyltransferase: 116711688, 116718434, 116718435, 116718576, 116718577, 116718578, 116721466, 116723011, 116723012, 116725041, 116727614, 116728023, 116728024, 116729641, 116729642, 116730057, 116730058, 116730084, 116730085, 116730086, 116730088, 116730089, 116733009, 116733010, 116733011, 116733014.
* Retinoate => all-trans-18-Hydroxyretinoic acid. Retinoate + [Reduced NADPH---hemoprotein reductase] + Oxygen <=> all-trans-18-Hydroxyretinoic acid + [Oxidized NADPH---hemoprotein reductase] + H2O (R08390, EC 1.14.14.1, 1.14.14.-). Catalysed by cytochrome P450 family 3 subfamily A: 116713050, 116713051, 116719333, 116719911, 116719912; cytochrome P450 family 26 subfamily A: cyp26a1 (116726680); cytochrome P450 family 26 subfamily B: cyp26b1 (116732442); cytochrome P450 family 26 subfamily C: cyp26c1 (116713716).
* Retinoate => all-trans-5,6-Epoxyretinoic acid. Retinoate + NADPH + H+ + Oxygen <=> all-trans-5,6-Epoxyretinoic acid + NADP+ + H2O (R08391, EC 1.14.14.1). Catalysed by cytochrome P450 family 3 subfamily A: 116713050, 116713051, 116719333, 116719911, 116719912.
* Retinoate => all-trans-4-Hydroxyretinoic acid. Retinoate + [Reduced NADPH---hemoprotein reductase] + Oxygen <=> all-trans-4-Hydroxyretinoic acid + [Oxidized NADPH---hemoprotein reductase] + H2O (R08392, EC 1.14.14.1, 1.14.14.-). Catalysed by cytochrome P450 family 3 subfamily A: 116713050, 116713051, 116719333, 116719911, 116719912; cytochrome P450 family 26 subfamily A: cyp26a1; cytochrome P450 family 26 subfamily B: cyp26b1; cytochrome P450 family 26 subfamily C: cyp26c1.
* Retinal => Retinoate. Retinal + Oxygen + H2O <=> Retinoate + Hydrogen peroxide (R02125, EC 1.2.3.1). Catalysed by aldehyde oxidase: aox6 (116716236).
* 11-cis-Retinal <=> 11-cis-Retinol. 11-cis-Retinol + NAD+ <=> 11-cis-Retinal + NADH + H+ (R03048, EC 1.1.1.315, 1.1.1.-). Catalysed by 11-cis-retinol dehydrogenase / 3alpha-hydroxysteroid dehydrogenase: rdh5 (116710304); retinol dehydrogenase 10: rdh20 (116710863), rdh10a (116711763).
* 11-cis-Retinol => 11-cis-Retinyl palmitate. Palmitoyl-CoA + 11-cis-Retinol <=> CoA + 11-cis-Retinyl palmitate (R08381, EC 2.3.1.76). Catalysed by diacylglycerol O-acyltransferase 1: 116717507, dgat1a (116731846).
* 11-cis-Retinol => 11-cis-Retinyl palmitate. Palmitoylphosphatidylcholine + 11-cis-Retinol <=> 11-cis-Retinyl palmitate + 2-Acyl-sn-glycero-3-phosphocholine (R08389, EC 2.3.1.135). Catalysed by phosphatidylcholine-retinol O-acyltransferase: 116719317, lratb.2 (116732228), 116733392.
* 11-cis-Retinal <=> 11-cis-Retinol. 11-cis-Retinol + NADP+ <=> 11-cis-Retinal + NADPH + H+ (R08380, EC 1.1.1.-). Catalysed by retinol dehydrogenase 10: rdh20, rdh10a.
* 9-cis-Retinol <=> 9-cis-Retinal. 9-cis-Retinol + NAD+ <=> 9-cis-Retinal + NADH + H+ (R08382, EC 1.1.1.315). Catalysed by 11-cis-retinol dehydrogenase / 3alpha-hydroxysteroid dehydrogenase: rdh5.
* 9-cis-Retinal => 9-cis-Retinoic acid. 9-cis-Retinal + Oxygen + H2O <=> 9-cis-Retinoic acid + Hydrogen peroxide (R08384, EC 1.2.3.1). Catalysed by aldehyde oxidase: aox6.
* 9-cis-Retinal => 9-cis-Retinoic acid. 9-cis-Retinal + NAD+ + H2O <=> 9-cis-Retinoic acid + NADH + H+ (R08385, EC 1.2.1.36). Catalysed by retinal dehydrogenase: aldh1a3, aldh1a2.
* 9-cis-Retinol <=> 9-cis-Retinal. 9-cis-Retinol + NADP+ <=> 9-cis-Retinal + NADPH + H+ (R08383, EC 1.1.1.-). Catalysed by dehydrogenase/reductase SDR family member 4: dhrs4 (116732134); retinol dehydrogenase 12: rdh12 (116708502), 116711899, rdh12l (116712232), 116712324, 116718563, 116732754.
* Retinol <=> Retinal. Retinol + NAD+ <=> Retinal + NADH + H+ (R02124, EC 1.1.1.1, 1.1.1.105). Catalysed by S-(hydroxymethyl)glutathione dehydrogenase / alcohol dehydrogenase: 116709604, 116709607, 116709608, 116709609, 116709611, 116714318, 116714319; all-trans-retinol dehydrogenase (NAD+): sdr16c5 (116721391).
* Retinol => Retinyl ester. Acyl-CoA + Retinol <=> CoA + Retinyl ester (R02366, EC 2.3.1.76). Catalysed by diacylglycerol O-acyltransferase 1: 116717507, dgat1a.
* Retinol <=> Retinyl palmitate. Palmitoyl-CoA + Retinol <=> CoA + Retinyl palmitate (R02367, EC 2.3.1.76). Catalysed by diacylglycerol O-acyltransferase 1: 116717507, dgat1a.
* Retinol => all-trans-13,14-Dihydroretinol. all-trans-13,14-Dihydroretinol + Acceptor <=> Retinol + Reduced acceptor (R07163, EC 1.3.99.23). Catalysed by all-trans-retinol 13,14-reductase: 116726806, 116735076, 116735077, 116735507.
* Retinol <=> Retinal. Retinol + NADP+ <=> Retinal + NADPH + H+ (R08379, EC 1.1.1.300, 1.1.1.-). Catalysed by short-chain dehydrogenase/reductase 3: dhrs3b (116710060); dehydrogenase/reductase SDR family member 4: dhrs4; retinol dehydrogenase 8: rdh8 (116719557), 116725571, 116725992, rdh8a (116735971), 116736128; retinol dehydrogenase 10: rdh20, rdh10a; retinol dehydrogenase 12: rdh12, 116711899, rdh12l, 116712324, 116718563, 116732754; retinol dehydrogenase 13: rdh13 (116727717).
* Retinol => Retinyl ester. Phosphatidylcholine + Retinol <=> 2-Acyl-sn-glycero-3-phosphocholine + Retinyl ester (R08387, EC 2.3.1.135). Catalysed by phosphatidylcholine-retinol O-acyltransferase: 116719317, lratb.2, 116733392.
* Retinyl ester => 11-cis-Retinol. Retinyl ester + H2O <=> 11-cis-Retinol + Fatty acid (R08388, EC 3.1.1.64). Catalysed by retinoid isomerohydrolase / lutein isomerase: rpe65a (116722033), 116726470, 116730884.
* Retinol => all-trans-3,4-Didehydroretinol. Retinol + 2 Reduced adrenal ferredoxin + 2 H+ + Oxygen <=> all-trans-3,4-Didehydroretinol + 2 Oxidized adrenal ferredoxin + 2 H2O (R11952, EC 1.14.19.53). Catalysed by all-trans-retinol 3,4-desaturase: cyp27c1 (116718483).

Compounds on the reference map, across all species
Retinal; Retinol; Retinoate; Rhodopsin; 11-cis-Retinol; Retinyl ester; beta-Carotene; 11-cis-Retinal; Retinyl palmitate; 11-cis-Retinyl palmitate; Bathorhodopsin; Lumirhodopsin; Metarhodopsin; Iodopsin; all-trans-Retinoyl-beta-glucuronide; all-trans-13,14-Dihydroretinol; 9-cis-Retinoic acid; all-trans-4-Hydroxyretinoic acid; all-trans-4-Oxoretinoic acid; all-trans-18-Hydroxyretinoic acid; all-trans-5,6-Epoxyretinoic acid; 9-cis-Retinal; 9-cis-Retinol; 4-Oxoretinol; all-trans-3,4-Didehydroretinol
